Organism: Oryza sativa Japonica Group
Source: MapMan bin assignment (MapMan store resource 541)

Component (1):
- LOC4334058 (DNA repair protein XRCC4)

MapMan bin: DNA damage response > nonhomologous end-joining (NHEJ) repair > LIG4-XRCC4 ligase complex
Identifier: 14.4.3
Parent bin: DNA damage response > nonhomologous end-joining (NHEJ) repair
Child terms with annotated genes: DNA damage response > nonhomologous end-joining (NHEJ) repair > LIG4-XRCC4 ligase complex > component XRCC4 (1)
